A KEGG organism pathway
Organism: Natronomonas salina (Prokaryotes > Archaea > Methanobacteriota > Natronomonas)
Projected from a reference pathway through KEGG orthologs, so not all of it need apply to this organism.

## Genes
- HWV07_02340: 30S ribosomal protein S2 [K02967]
- HWV07_18470: 30S ribosomal protein S3 [K02982]
- HWV07_02290: 30S ribosomal protein S4 [K02986]
- HWV07_18540: 30S ribosomal protein S5 [K02988]
- HWV07_09710: 30S ribosomal protein S7 [K02992]
- HWV07_18515: 30S ribosomal protein S8 [K02994]
- HWV07_02320: 30S ribosomal protein S9 [K02996]
- HWV07_09650: 30S ribosomal protein S10 [K02946]
- HWV07_02295: 30S ribosomal protein S11 [K02948]
- HWV07_09715: 30S ribosomal protein S12 [K02950]
- HWV07_02285: 30S ribosomal protein S13 [K02952]
- HWV07_18510: 30S ribosomal protein S14 [K02954]
- HWV07_04810: 30S ribosomal protein S15 [K02956]
- HWV07_18485: 30S ribosomal protein S17 [K02961]
- HWV07_18460: 30S ribosomal protein S19 [K02965]
- HWV07_04825: 30S ribosomal protein S3ae [K02984]
- HWV07_18500: 30S ribosomal protein S4e [K02987]
- HWV07_10140: 30S ribosomal protein S6e [K02991]
- HWV07_18315: 30S ribosomal protein S8e [K02995]
- HWV07_19025: 30S ribosomal protein S17e [K02962]
- HWV07_16865: 30S ribosomal protein S19e [K02966]
- rps24e (HWV07_16770): 30S ribosomal protein S24e [K02974]
- HWV07_05590: 30S ribosomal protein S27e [K02978]
- HWV07_16775: 30S ribosomal protein S27ae [K02977]
- HWV07_02620: 30S ribosomal protein S28e [K02979]
- HWV07_03350: 50S ribosomal protein L1 [K02863]
- HWV07_18455: 50S ribosomal protein L2 [K02886]
- HWV07_18440: 50S ribosomal protein L3 [K02906]
- HWV07_18505: 50S ribosomal protein L5 [K02931]
- HWV07_18520: 50S ribosomal protein L6 [K02933]
- HWV07_03355: 50S ribosomal protein L10 [K02864]
- HWV07_03335: 50S ribosomal protein L11 [K02867]
- HWV07_03360: 50S ribosomal protein P1 [K02869]
- HWV07_02315: 50S ribosomal protein L13 [K02871]
- HWV07_18490: 50S ribosomal protein L14 [K02874]
- HWV07_18550: 50S ribosomal protein L15 [K02876]
- HWV07_18535: 50S ribosomal protein L18 [K02881]
- HWV07_18465: 50S ribosomal protein L22 [K02890]
- HWV07_18450: 50S ribosomal protein L23 [K02892]
- HWV07_18495: 50S ribosomal protein L24 [K02895]
- rpmC (HWV07_18475): 50S ribosomal protein L29 [K02904]
- HWV07_18545: 50S ribosomal protein L30 [K02907]
- rpl4p (HWV07_18445): 50S ribosomal protein L4 [K02930]
- HWV07_02625: 50S ribosomal protein L7ae [K02936]
- HWV07_10935: 50S ribosomal protein L16 [K02866]
- HWV07_13525: 50S ribosomal protein L15e [K02877]
- HWV07_02310: 50S ribosomal protein L18e [K02883]
- HWV07_18530: 50S ribosomal protein L19e [K02885]
- HWV07_02475: 50S ribosomal protein L21e [K02889]
- HWV07_07735: 50S ribosomal protein L31e [K02910]
- HWV07_18525: 50S ribosomal protein L32e [K02912]
- HWV07_02060: 50S ribosomal protein L37e [K02922]
- HWV07_14510: 50S ribosomal protein L37ae [K02921]
- HWV07_07730: 50S ribosomal protein L39e [K02924]
- HWV07_07920: 50S ribosomal protein L40e [K02927]
- HWV07_05595: 50S ribosomal protein L44e [K02929]
- HWV07_07805: 50S ribosomal protein L18a [K02944]
- HWV07_11735: 16S ribosomal RNA [K01977]
- HWV07_11725: 23S ribosomal RNA [K01980]
- rrf (HWV07_11720): 5S ribosomal RNA [K01985]

This pathway is Ribosome - Natronomonas salina.
KEGG pathway nsal03010
Class: Genetic Information Processing > Translation
